Protein processing in endoplasmic reticulum - Hydrogenophaga crassostreae
KEGG pathway hyl04141
Organism: Hydrogenophaga crassostreae (Prokaryotes > Bacteria > Betaproteobacteria > Hydrogenophaga)
The steps and any description are KEGG's general ones. This genome's genes are matched to them by orthology.
Only part of this genome's gene assignments is listed here.
Class: Genetic Information Processing > Folding, sorting and degradation

## Genes
- LPB072_02775: molecular chaperone HtpG [K04079]
